One subsystem of EMBL GEMs Deinococcus apachensis DSM 19763, a genome-scale metabolic model of Deinococcus apachensis DSM 19763: 24 reactions and 25 genes.
The model file names no subsystems; reactions are grouped by the subsystem or pathway that their identifiers have in BiGG, VMH, KEGG or MetaCyc, so a group may be only a fragment of its pathway.

1. Acetylornithine deacetylase, EC 3.5.1.16
   N2-Acetyl-L-ornithine + H2O → Acetate + Ornithine  (cytosol)
   Genes: WP_019587324.1 or WP_019587429.1

2. Ornithine carbamoyltransferase, EC 2.1.3.3
   Carbamoyl phosphate + Ornithine ⇌ L-Citrulline + H+ + Phosphate  (cytosol)
   Genes: WP_083939115.1

3. Argininosuccinate synthase, EC 6.3.4.5
   L-Aspartate + ATP + L-Citrulline → AMP + N(omega)-(L-Arginino)succinate + H+ + Diphosphate  (cytosol)
   Genes: WP_019585498.1

4. Argininosuccinate lyase, EC 4.3.2.1
   N(omega)-(L-Arginino)succinate ⇌ L-Arginine + Fumarate  (cytosol)
   Genes: WP_019585496.1

5. Arginine decarboxylase, EC 4.1.1.19
   L-Arginine + H+ → Agmatine + CO2  (cytosol)
   Genes: WP_019586363.1

6. Agmatinase, EC 3.5.3.11
   Agmatine + H2O → Putrescine + Urea  (cytosol)
   Genes: WP_019586641.1

7. Putrescine Transaminase, EC 2.6.1.82
   2-Oxoglutarate + Putrescine → 4-Aminobutanal + L-Glutamate  (cytosol)
   Genes: WP_019585576.1 or WP_019586026.1

8. Aminobutyraldehyde dehydrogenase, EC 1.2.1.3
   4-Aminobutanal + H2O + Nicotinamide adenine dinucleotide → 4-Aminobutanoate + 2 H+ + Nicotinamide adenine dinucleotide - reduced  (cytosol)
   Genes: WP_019587418.1

9. 4-aminobutyrate transaminase, EC 2.6.1.19
   4-Aminobutanoate + 2-Oxoglutarate → L-Glutamate + Succinic semialdehyde  (cytosol)
   Genes: WP_019586026.1 or WP_019586810.1

10. N-acetylglutamate synthase, EC 2.3.1.1
   Acetyl-CoA + L-Glutamate → N-Acetyl-L-glutamate + Coenzyme A + H+  (cytosol)
   Genes: WP_019584887.1 or WP_019585492.1

11. Acetylglutamate kinase, EC 2.7.2.8
   N-Acetyl-L-glutamate + ATP → N-Acetyl-L-glutamyl 5-phosphate + ADP  (cytosol)
   Genes: WP_019584777.1 or WP_019587107.1

12. N-acetyl-g-glutamyl-phosphate reductase, EC 1.2.1.38
   N-Acetyl-L-glutamate 5-semialdehyde + Nicotinamide adenine dinucleotide phosphate + Phosphate ⇌ N-Acetyl-L-glutamyl 5-phosphate + H+ + Nicotinamide adenine dinucleotide phosphate - reduced  (cytosol)
   Genes: WP_019584941.1 or WP_026332162.1

13. Acetylornithine transaminase, EC 2.6.1.11
   N2-Acetyl-L-ornithine + 2-Oxoglutarate ⇌ N-Acetyl-L-glutamate 5-semialdehyde + L-Glutamate  (cytosol)
   Genes: WP_019585874.1 or WP_019586026.1 or WP_019586810.1

14. N-acetylornithine deacetylase
   N-Acetyl-L-glutamate 5-semialdehyde + H2O → Acetate + L-Glutamate 5-semialdehyde  (cytosol)
   Genes: WP_019587324.1 or WP_019587429.1

15. L-glutamate 5-semialdehyde dehydratase (spontaneous)
   L-Glutamate 5-semialdehyde → 1-Pyrroline-5-carboxylate + H+ + H2O  (cytosol)
   Genes: none (spontaneous)

16. 1-pyrroline-5-carboxylate dehydrogenase, EC 1.5.1.12
   1-Pyrroline-5-carboxylate + 2 H2O + Nicotinamide adenine dinucleotide → L-Glutamate + H+ + Nicotinamide adenine dinucleotide - reduced  (cytosol)
   Genes: WP_019585065.1

17. Glutamate 5-kinase, EC 2.7.2.11
   ATP + L-Glutamate → ADP + L-Glutamate 5-phosphate  (cytosol)
   Genes: WP_019586803.1

18. Glutamate-5-semialdehyde dehydrogenase, EC 1.2.1.41
   L-Glutamate 5-phosphate + H+ + Nicotinamide adenine dinucleotide phosphate - reduced → L-Glutamate 5-semialdehyde + Nicotinamide adenine dinucleotide phosphate + Phosphate  (cytosol)
   Genes: WP_019586801.1

19. Pyrroline-5-carboxylate reductase, EC 1.5.1.2
   1-Pyrroline-5-carboxylate + 2 H+ + Nicotinamide adenine dinucleotide phosphate - reduced → Nicotinamide adenine dinucleotide phosphate + L-Proline  (cytosol)
   Genes: WP_019588347.1

20. Pyrroline-5-carboxylate reductase(nadh), EC 1.5.99.8
   1-Pyrroline-5-carboxylate + 2 H+ + Nicotinamide adenine dinucleotide - reduced → Nicotinamide adenine dinucleotide + L-Proline  (cytosol)
   Genes: WP_019588347.1

21. Succinate-semialdehyde dehydrogenase (NADP), EC 1.2.1.79
   H2O + Nicotinamide adenine dinucleotide phosphate + Succinic semialdehyde → 2 H+ + Nicotinamide adenine dinucleotide phosphate - reduced + Succinate  (cytosol)

22. Ornithine transaminase, EC 2.6.1.13
   2-Oxoglutarate + Ornithine → L-Glutamate + L-Glutamate 5-semialdehyde  (cytosol)
   Genes: WP_019585576.1 or WP_019586026.1

23. Aminopeptidase (pro-gly)
   H2O + L-Prolinylglycine → Glycine + L-Proline  (cytosol)
   Genes: WP_019585957.1

24. Carbamoyl-phosphate synthase (glutamine-hydrolysing), EC 6.3.5.5
   2 ATP + L-Glutamine + H2O + Bicarbonate → 2 ADP + Carbamoyl phosphate + L-Glutamate + 2 H+ + Phosphate  (cytosol)
   Genes: WP_019585490.1 or WP_019585502.1 or (WP_019585490.1 and WP_019585502.1)

Subsystem: Arginine and proline metabolism